One subsystem of EMBL GEMs Mycobacterium moriokaense CIP105393, a genome-scale metabolic model of Mycobacterium moriokaense CIP105393: 4 reactions and 3 genes.
The model file names no subsystems; reactions are grouped by the subsystem or pathway that their identifiers have in BiGG, VMH, KEGG or MetaCyc, so a group may be only a fragment of its pathway.

- O2 + 3-4-Dihydroxyphenylacetate -> H+ + 2-Hydroxy-5-carboxymethylmuconate-Semialdehyde in the cytosol. 3 4 dihydroxyphenylacetate 2 3 dioxygenase (EC 1.13.11.15), no gene assigned.
- H2O + NAD+ + 2-Hydroxy-5-carboxymethylmuconate-Semialdehyde -> 2 H+ + NADH + 5-Carboxymethyl-2-hydroxymuconate in the cytosol. 4 carboxy 2 hydroxymuconate 6 semialdehyde dehydrogenase (EC 1.2.1.60), encoded by WP_083150462.1.
- 5-Carboxymethyl-2-hydroxymuconate -> 5-Carboxy-2-oxohept-3-enedioate in the cytosol. 5 carboxymethyl 2 hydroxymuconate delta isomerase (EC 5.3.3.10), no gene assigned.
- H+ + 5-Carboxy-2-oxohept-3-enedioate -> CO2 + 2-Hydroxyhepta-2-4-dienedioate in the cytosol. 5 carboxy 2 oxohept 3 enedioate decarboxylation, encoded by WP_083149891.1 or WP_083157391.1.

Subsystem: 4 hydroxyphenylacetate catabolism